Nucleotide metabolism > purines > catabolism > ureidoglycolate amidohydrolase *(UAH)
Solanum tuberosum, MapMan bin assignment (Mercator4 v7, UniTato)

Identifier: 6.1.5.11
Parent bin: Nucleotide metabolism > purines > catabolism

Genes assigned to this bin (1):
- Soltu.DM.09G025820
